L-threonine biosynthesis in Solibacillus isronensis B3W22

Class: Amino-acid biosynthesis. Proteins placed by automatic annotation (unreviewed entries).

Sub-pathway: L-threonine from L-aspartate
Step 1 of 5: aspartate kinase (EC 2.7.2.4). Genes: lysC (B857_01327, K1KT89), thrA (B857_03537, K1LGS6)
  L-aspartate + ATP = 4-phospho-L-aspartate + ADP [RHEA:23776]
Step 2 of 5: aspartate-semialdehyde dehydrogenase (EC 1.2.1.11). Genes: asd (B857_00102, K1L8M3)
  L-aspartate 4-semialdehyde + phosphate + NADP(+) = 4-phospho-L-aspartate + NADPH + H(+) [RHEA:24284]
Step 3 of 5: homoserine dehydrogenase (EC 1.1.1.3). Genes: hom (B857_02152, K1KLJ9)
  L-homoserine + NADP(+) = L-aspartate 4-semialdehyde + NADPH + H(+) [RHEA:15761]
Step 4 of 5: homoserine kinase (EC 2.7.1.39). Genes: thrB (B857_01847, K1LM21)
  L-homoserine + ATP = O-phospho-L-homoserine + ADP + H(+) [RHEA:13985]
Step 5 of 5: threonine synthase (EC 4.2.3.1). Genes: thrC (B857_01846, K1L3T9)
  O-phospho-L-homoserine + H2O = L-threonine + phosphate [RHEA:10840]
